Pathway: Pantothenate and CoA biosynthesis - Cellvibrio japonicus
KEGG pathway cja00770
Organism: Cellvibrio japonicus (Prokaryotes > Bacteria > other Gammaproteobacteria > Cellvibrio)
Projected from a reference pathway through KEGG orthologs, so not all of it need apply to this organism.
Class: Metabolism > Metabolism of cofactors and vitamins

Coenzyme A biosynthesis, pantothenate => CoA (module M00120, complete in this genome):
(1) Pantothenate => D-4'-Phosphopantothenate. ATP + Pantothenate <=> ADP + D-4'-Phosphopantothenate (R03018, EC 2.7.1.33). Catalysed by type III pantothenate kinase: CJA_0678.
(2) D-4'-Phosphopantothenate => (R)-4'-Phosphopantothenoyl-L-cysteine. CTP + D-4'-Phosphopantothenate + L-Cysteine <=> CMP + Diphosphate + (R)-4'-Phosphopantothenoyl-L-cysteine (R04231, EC 6.3.2.5). Catalysed by phosphopantothenoylcysteine decarboxylase / phosphopantothenate---cysteine ligase: coaBC (CJA_3523).
(3) (R)-4'-Phosphopantothenoyl-L-cysteine => Pantetheine 4'-phosphate. (R)-4'-Phosphopantothenoyl-L-cysteine <=> Pantetheine 4'-phosphate + CO2 (R03269, EC 4.1.1.36). Catalysed by phosphopantothenoylcysteine decarboxylase / phosphopantothenate---cysteine ligase: coaBC.
(4) Pantetheine 4'-phosphate <=> Dephospho-CoA. ATP + Pantetheine 4'-phosphate <=> Diphosphate + Dephospho-CoA (R03035, EC 2.7.7.3). Catalysed by pantetheine-phosphate adenylyltransferase: coaD (CJA_3503).
(5) Dephospho-CoA => CoA. ATP + Dephospho-CoA <=> ADP + CoA (R00130, EC 2.7.1.24). Catalysed by dephospho-CoA kinase: coaE (CJA_2733).

Pantothenate biosynthesis, valine/L-aspartate => pantothenate (module M00119, partly present):
(1) L-Valine <=> 3-Methyl-2-oxobutanoic acid. L-Valine + 2-Oxoglutarate <=> 3-Methyl-2-oxobutanoic acid + L-Glutamate (R01214, EC 2.6.1.42). Catalysed by branched-chain amino acid aminotransferase: ilvE (CJA_0501).
(2) 3-Methyl-2-oxobutanoic acid => 2-Dehydropantoate. 5,10-Methylenetetrahydrofolate + 3-Methyl-2-oxobutanoic acid + H2O <=> Tetrahydrofolate + 2-Dehydropantoate (R01226, EC 2.1.2.11). Catalysed by 3-methyl-2-oxobutanoate hydroxymethyltransferase: panB (CJA_0385).
(3) 2-Dehydropantoate <=> (R)-Pantoate. Reaction R02472. No gene is listed for this step.
(4) New starting compound: L-Aspartate => beta-Alanine. L-Aspartate <=> beta-Alanine + CO2 (R00489, EC 4.1.1.11). Catalysed by aspartate 1-decarboxylase: panD (CJA_2974).
(5) (R)-Pantoate + beta-Alanine => Pantothenate. ATP + (R)-Pantoate + beta-Alanine <=> AMP + Diphosphate + Pantothenate (R02473, EC 6.3.2.1). Catalysed by pantoate--beta-alanine ligase: panC (CJA_2975).

Further reactions:
* Pantetheine 4'-phosphate <=> Dephospho-CoA. Dephospho-CoA + H2O <=> Pantetheine 4'-phosphate + AMP (R03036, EC 3.6.1.9). Catalysed by nucleoside triphosphate diphosphatase: CJA_2574.
* CoA + Apo-[acyl-carrier protein] => Acyl-carrier protein + Adenosine 3',5'-bisphosphate. CoA + Apo-[acyl-carrier protein] <=> Adenosine 3',5'-bisphosphate + Acyl-carrier protein (R01625, EC 2.7.8.-). Catalysed by 4'-phosphopantetheinyl transferase: mtaA (CJA_0752).
* Pyruvate => (S)-2-Acetolactate. (S)-2-Acetolactate + CO2 <=> 2 Pyruvate (R00226, EC 2.2.1.6). Catalysed by acetolactate synthase I/II/III large subunit: ilvB (CJA_0664), CJA_0759; acetolactate synthase I/III small subunit: ilvN (CJA_0665).
* (S)-2-Acetolactate => (R)-2,3-Dihydroxy-3-methylbutanoate. (R)-2,3-Dihydroxy-3-methylbutanoate + NADP+ <=> (S)-2-Acetolactate + NADPH + H+ (R04439, EC 1.1.1.86). Catalysed by ketol-acid reductoisomerase: ilvC (CJA_0668).
* (R)-2,3-Dihydroxy-3-methylbutanoate => 3-Methyl-2-oxobutanoic acid. (R)-2,3-Dihydroxy-3-methylbutanoate <=> 3-Methyl-2-oxobutanoic acid + H2O (R04441, EC 4.2.1.9). Catalysed by dihydroxy-acid dehydratase: ilvD (CJA_0477).
* Pantetheine => Pantetheine 4'-phosphate. ATP + Pantetheine <=> ADP + Pantetheine 4'-phosphate (R02971, EC 2.7.1.33). Catalysed by type III pantothenate kinase: CJA_0678.
* N-((R)-Pantothenoyl)-L-cysteine => (R)-4'-Phosphopantothenoyl-L-cysteine. ATP + N-((R)-Pantothenoyl)-L-cysteine <=> ADP + (R)-4'-Phosphopantothenoyl-L-cysteine (R04391, EC 2.7.1.33). Catalysed by type III pantothenate kinase: CJA_0678.

Modules complete in this genome:
* Valine/isoleucine biosynthesis, pyruvate => valine / 2-oxobutanoate => isoleucine (M00019)
* Coenzyme A biosynthesis, pantothenate => CoA (M00120)
